Pathway: Glyoxylate and dicarboxylate metabolism - Corynebacterium testudinoris
KEGG pathway cted00630
Organism: Corynebacterium testudinoris (Prokaryotes > Bacteria > Actinomycetota > Corynebacterium)
Derived from the reference map by orthology, which does not show that the pathway is active here.
Class: Metabolism > Carbohydrate metabolism

Glyoxylate cycle (module M00012, complete in this genome)
1) Acetyl-CoA + Oxaloacetate <=> Citrate. Citrate + CoA <=> Acetyl-CoA + H2O + Oxaloacetate (R00351, EC 2.3.3.1, 2.3.3.5). Catalysed by citrate synthase: gltA (CTEST_03550); 2-methylcitrate synthase: prpC2 (CTEST_02785).
2) Citrate <=> cis-Aconitate. Citrate <=> cis-Aconitate + H2O (R01325, EC 4.2.1.3). Catalysed by aconitate hydratase A / 2-methylisocitrate dehydratase: acn (CTEST_06930), CTEST_13030.
3) cis-Aconitate <=> Isocitrate. Isocitrate <=> cis-Aconitate + H2O (R01900, EC 4.2.1.3). Catalysed by aconitate hydratase A / 2-methylisocitrate dehydratase: acn, CTEST_13030.
4) Isocitrate => Glyoxylate. Isocitrate <=> Succinate + Glyoxylate (R00479, EC 4.1.3.1). Catalysed by isocitrate/methylisocitrate lyase: aceA (CTEST_04035).
5) Acetyl-CoA + Glyoxylate <=> (S)-Malate. (S)-Malate + CoA <=> Acetyl-CoA + H2O + Glyoxylate (R00472, EC 2.3.3.9). Catalysed by malate synthase: glcB (CTEST_04030).
6) (S)-Malate <=> Oxaloacetate. (S)-Malate + NAD+ <=> Oxaloacetate + NADH + H+ (R00342, EC 1.1.1.37). Catalysed by malate dehydrogenase: mdh (CTEST_09965).

Further reactions
Acetyl-CoA => Acetoacetyl-CoA. 2 Acetyl-CoA <=> CoA + Acetoacetyl-CoA (R00238, EC 2.3.1.9). Catalysed by acetyl-CoA C-acetyltransferase: CTEST_00260, phbA (CTEST_09995).
Propanoyl-CoA => (S)-Methylmalonyl-CoA. ATP + Propanoyl-CoA + HCO3- <=> ADP + Orthophosphate + (S)-Methylmalonyl-CoA (R01859, EC 6.4.1.3). Catalysed by acetyl-CoA/propionyl-CoA/long-chain acyl-CoA carboxylase, biotin carboxylase, biotin carboxyl carrier protein: CTEST_02500, CTEST_02810; propionyl-CoA/long-chain acyl-CoA carboxylase carboxyl transferase subunit: CTEST_02845, CTEST_02850; acyl-CoA carboxylase epsilon subunit: CTEST_02840.
2-Phosphoglycolate => Glycolate. 2-Phosphoglycolate + H2O <=> Glycolate + Orthophosphate (R01334, EC 3.1.3.18). Catalysed by phosphoglycolate phosphatase: nt5e (CTEST_09325).
Hydrogen peroxide => Oxygen. 2 Hydrogen peroxide <=> Oxygen + 2 H2O (R00009, EC 1.11.1.6). Catalysed by catalase: katA (CTEST_01090).
Glycine => L-Serine. 5,10-Methylenetetrahydrofolate + Glycine + H2O <=> Tetrahydrofolate + L-Serine (R00945, EC 2.1.2.1). Catalysed by glycine hydroxymethyltransferase: glyA (CTEST_04360).
Glycine => Ammonia. Glycine + Tetrahydrofolate + NAD+ <=> 5,10-Methylenetetrahydrofolate + Ammonia + CO2 + NADH + H+ (R01221, EC 1.4.1.27). Catalysed by glycine cleavage system P protein (glycine dehydrogenase): gcvP (CTEST_09145); dihydrolipoyl dehydrogenase: lpd (CTEST_01445); glycine cleavage system T protein (aminomethyltransferase): gcvT (CTEST_09150); glycine cleavage system H protein: gcvH (CTEST_09155).
Formate <=> CO2. Formate + NAD+ <=> H+ + CO2 + NADH (R00519, EC 1.17.1.9). Catalysed by formate dehydrogenase major subunit: CTEST_04620, fdnG2 (CTEST_04625); formate dehydrogenase iron-sulfur subunit: CTEST_04630.
2-Oxoglutarate + Glyoxylate => 2-Hydroxy-3-oxoadipate. 2-Hydroxy-3-oxoadipate + CO2 <=> 2-Oxoglutarate + Glyoxylate (R00474, EC 2.2.1.5). Catalysed by multifunctional 2-oxoglutarate metabolism enzyme: odhA (CTEST_04960).
L-Glutamate => L-Glutamine. ATP + L-Glutamate + Ammonia <=> ADP + Orthophosphate + L-Glutamine (R00253, EC 6.3.1.2). Catalysed by glutamine synthetase: CTEST_09185, CTEST_09275.
D-Glycerate => 2-Phospho-D-glycerate. D-Glycerate + ATP <=> 2-Phospho-D-glycerate + ADP (R08572, EC 2.7.1.165). Catalysed by glycerate 2-kinase: CTEST_08620, CTEST_10325.
N-Formylderivatives => Formate. 10-Formyltetrahydrofolate + H2O <=> Formate + Tetrahydrofolate (R00944, EC 3.5.1.10). Catalysed by formyltetrahydrofolate deformylase: purU (CTEST_10720).

Compounds on the reference map, across all species
Oxygen; CO2; Ammonia; Pyruvate; Acetyl-CoA; L-Glutamate; 2-Oxoglutarate; Hydrogen peroxide; Acetate; Oxaloacetate; Glycine; Succinate; Glyoxylate; L-Aspartate; Formate; L-Glutamine; L-Serine; Succinyl-CoA; Propanoyl-CoA; Glycerone phosphate; Butanoyl-CoA; (S)-Malate; Citrate; Glycolate; Hydroxypyruvate; 3-Phospho-D-glycerate; Oxalate; D-Glycerate; Glycolaldehyde; Isocitrate; Oxalyl-CoA; Acetoacetyl-CoA; cis-Aconitate; meso-Tartaric acid; 2-Phospho-D-glycerate; (S)-Methylmalonyl-CoA; Formyl-CoA; Crotonoyl-CoA; Pentanoyl-CoA; (R,R)-Tartaric acid; Dihydroxyfumarate; 2-Phosphoglycolate; 4-Hydroxy-2-oxoglutarate; 2-Hydroxy-3-oxopropanoate; D-Ribulose 1,5-bisphosphate; (R)-Methylmalonyl-CoA; Ethylene glycol; Mesaconate; 3-Ethylmalate; 3-Oxalomalate; 3-Propylmalate; Formyl phosphate; 2-Hydroxy-3-oxoadipate; 2-Hydroxy-3-oxosuccinate; trans-2,3-Epoxysuccinate; (R)-3-Hydroxybutanoyl-CoA; L-threo-3-Methylaspartate; L-Malyl-CoA; Iminoaspartate; L-erythro-3-Methylmalyl-CoA; 2-Methylfumaryl-CoA; N-Formylderivatives; (2S)-Ethylmalonyl-CoA; (2S)-Methylsuccinyl-CoA; D-erythro-3-Hydroxyaspartate; (2R)-Ethylmalonyl-CoA; D-Ribulose 1-phosphate

Modules complete in this genome
Glyoxylate cycle (M00012)
Glycine cleavage system (M00621)

Related pathways
Glycolysis / Gluconeogenesis; Citrate cycle (TCA cycle); Pentose phosphate pathway; Fatty acid degradation; Purine metabolism; Alanine, aspartate and glutamate metabolism; Glycine, serine and threonine metabolism; Cysteine and methionine metabolism; Pyruvate metabolism; Carbon fixation by Calvin cycle; Vitamin B6 metabolism; Nitrogen metabolism
